DTTP biosynthesis in Lepisosteus oculatus

Class: Pyrimidine metabolism. Proteins placed by automatic annotation (unreviewed entries).

Member: thymidylate synthase (EC 2.1.1.45). Genes: ENSLOCG00000010997.1 (W5MYN1)
  dUMP + (6R)-5,10-methylene-5,6,7,8-tetrahydrofolate = 7,8-dihydrofolate + dTMP [RHEA:12104]
